Organism: Lotus japonicus
Source: MapMan bin assignment (MapMan store resource 543)

Genes assigned to this bin (2):
- lotjagi6g1v0097400
- lotjagi6g1v0097500

MapMan bin: Photosynthesis > photophosphorylation > photosystem II > PS-II complex > component PsbY
Identifier: 1.1.1.2.13
Parent bin: Photosynthesis > photophosphorylation > photosystem II > PS-II complex
